Threonine biosynthesis in Acidothermaceae bacterium B102

Genome GCA_033097465.1 (Actinomycetota); 3 of 3 orthologous groups present.

- ThrB, Homoserine kinase (COG0083; EC 2.7.1.39): acdb102_01300 (BEP11819.1, 308 aa)
- SrkA, Homoserine kinase (COG2334; EC 2.7.1.39): acdb102_27200 (BEP14409.1, 332 aa), acdb102_27320 (BEP14421.1, 376 aa), acdb102_32510 (BEP14940.1, 317 aa)
- ThrC, Threonine synthase (COG0498; EC 4.2.3.1): acdb102_01310 (BEP11820.1, 358 aa), acdb102_27010 (BEP14390.1, 416 aa)
